# Riboflavin metabolism - Methanoculleus bourgensis MAB1
KEGG pathway mema00740
Organism: Methanoculleus bourgensis MAB1 (Prokaryotes > Archaea > Methanobacteriota > Methanoculleus)
Genes are placed on KEGG's reference pathway by orthology. The organism may not use every step.
Class: Metabolism > Metabolism of cofactors and vitamins

[Riboflavin biosynthesis, fungi, GTP => riboflavin/FMN/FAD (module M00911, partly present)]
1. GTP => 2,5-Diamino-6-(5-phospho-D-ribosylamino)pyrimidin-4(3H)-one. Reaction R00425. No gene is listed for this step.
2. 2,5-Diamino-6-(5-phospho-D-ribosylamino)pyrimidin-4(3H)-one => 2,5-Diamino-6-(5-phospho-D-ribitylamino)pyrimidin-4(3H)-one. 2,5-Diamino-6-(5-phospho-D-ribosylamino)pyrimidin-4(3H)-one + NADH + H+ <=> 2,5-Diamino-6-(5-phospho-D-ribitylamino)pyrimidin-4(3H)-one + NAD+ (R09375, EC 1.1.1.302). Catalysed by 2,5-diamino-6-(ribosylamino)-4(3H)-pyrimidinone 5'-phosphate reductase: MMAB1_0301, ribD (MMAB1_1511). Alternatively: 2,5-Diamino-6-(5-phospho-D-ribosylamino)pyrimidin-4(3H)-one + NADPH + H+ <=> 2,5-Diamino-6-(5-phospho-D-ribitylamino)pyrimidin-4(3H)-one + NADP+ (R09376, EC 1.1.1.302). Catalysed by 2,5-diamino-6-(ribosylamino)-4(3H)-pyrimidinone 5'-phosphate reductase: MMAB1_0301, ribD.
3. 2,5-Diamino-6-(5-phospho-D-ribitylamino)pyrimidin-4(3H)-one => 5-Amino-6-(5'-phospho-D-ribitylamino)uracil. Reaction R09377. No gene is listed for this step.
4. 5-Amino-6-(5'-phospho-D-ribitylamino)uracil => 5-Amino-6-(1-D-ribitylamino)uracil. Reaction R07280. No gene is listed for this step.
5. New starting compound: D-Ribulose 5-phosphate => L-3,4-Dihydroxybutan-2-one 4-phosphate. D-Ribulose 5-phosphate <=> L-3,4-Dihydroxybutan-2-one 4-phosphate + Formate (R07281, EC 4.1.99.12). Catalysed by 3,4-dihydroxy 2-butanone 4-phosphate synthase: ribB (MMAB1_3357).
6. 5-Amino-6-(1-D-ribitylamino)uracil + L-3,4-Dihydroxybutan-2-one 4-phosphate => 6,7-Dimethyl-8-(D-ribityl)lumazine. 5-Amino-6-(1-D-ribitylamino)uracil + L-3,4-Dihydroxybutan-2-one 4-phosphate <=> 6,7-Dimethyl-8-(D-ribityl)lumazine + 2 H2O + Orthophosphate (R04457, EC 2.5.1.78). Catalysed by 6,7-dimethyl-8-ribityllumazine synthase: ribH (MMAB1_1915).
7. 6,7-Dimethyl-8-(D-ribityl)lumazine => Riboflavin. 2 6,7-Dimethyl-8-(D-ribityl)lumazine <=> Riboflavin + 5-Amino-6-(1-D-ribitylamino)uracil (R00066, EC 2.5.1.9). Catalysed by riboflavin synthase: ribC (MMAB1_1914).
8. Riboflavin => FMN. Reaction R00549. No gene is listed for this step.
9. FMN => FAD. ATP + FMN <=> Diphosphate + FAD (R00161, EC 2.7.7.2). Catalysed by FAD synthetase: ribL (MMAB1_3197).

[Further reactions]
Riboflavin => FMN. CTP + Riboflavin <=> CDP + FMN (R08574, EC 2.7.1.161). Catalysed by riboflavin kinase, archaea type: ribK (MMAB1_3358).
Dimethylallyl diphosphate => Dimethylallyl phosphate. Dimethylallyl diphosphate + H2O <=> Dimethylallyl phosphate + Orthophosphate (R12896, EC 3.6.1.-). Catalysed by ADP-ribose diphosphatase: nudF (MMAB1_1857).
Prenol => Dimethylallyl phosphate. Prenol + ATP <=> Dimethylallyl phosphate + ADP (R12897, EC 2.7.1.-). Catalysed by hydroxyethylthiazole kinase: thiM (MMAB1_0191).
